# Lipid metabolism > fatty acid biosynthesis > acetyl-CoA generation > malonyl-CoA decarboxylase

Organism: Miscanthus sinensis
Source: MapMan bin assignment (PLAZA 5.0)

Genes assigned to this bin (2):
- Misin03G162200
- Misin04G177600

Identifier: 5.1.2.4
Parent bin: Lipid metabolism > fatty acid biosynthesis > acetyl-CoA generation
